Organism: Mus musculus (translated from human by orthology)

Regulation collected from pathway and interaction resources:
Ar (Androgen receptor) regulates transcription of [this gene product] [HTRIdb; PMID 20610535]

Target: Sohlh2
Identifier: Q9D489
Protein name: Spermatogenesis- and oogenesis-specific basic helix-loop-helix-containing protein 2